Lipopolysaccharide biosynthesis in Bremerella cremea

Class: Bacterial outer membrane biogenesis. Proteins placed by automatic annotation (unreviewed entries).

Member: 3-deoxy-8-phosphooctulonate synthase (EC 2.5.1.55). Genes: kdsA (DTL42_20670, A0A368KQM0)
  D-arabinose 5-phosphate + phosphoenolpyruvate + H2O = 3-deoxy-alpha-D-manno-2-octulosonate-8-phosphate + phosphate [RHEA:14053]
